Organism: Podargus strigoides. Proteins placed by automatic annotation (unreviewed entries).

Member: sphingomyelin phosphodiesterase (EC 3.1.4.12). Genes: Smpd3 (PODSTR_R02620, A0A7L4GPJ6)
  a sphingomyelin + H2O = phosphocholine + an N-acylsphing-4-enine + H(+) [RHEA:19253]
  an N-(acyl)-sphingosylphosphocholine + H2O = an N-acyl-sphingoid base + phosphocholine + H(+) [RHEA:45300]
  1-hexadecanoyl-sn-glycero-3-phosphocholine + H2O = 1-hexadecanoyl-sn-glycerol + phosphocholine + H(+) [RHEA:41119]
  1-O-octadecyl-sn-glycero-3-phosphocholine + H2O = 1-O-octadecyl-sn-glycerol + phosphocholine + H(+) [RHEA:39923]
  a sphingosylphosphocholine + H2O = a sphingoid base + phosphocholine + H(+) [RHEA:45296]
  N-(hexadecanoyl)-sphing-4-enine-1-phosphocholine + H2O = N-hexadecanoylsphing-4-enine + phosphocholine + H(+) [RHEA:45644]
  N-(tetracosanoyl)-sphing-4-enine-1-phosphocholine + H2O = N-tetracosanoyl-sphing-4-enine + phosphocholine + H(+) [RHEA:45324]
  N-(15Z-tetracosenoyl)sphing-4-enine-1-phosphocholine + H2O = N-(15Z-tetracosenoyl)-sphing-4-enine + phosphocholine + H(+) [RHEA:45320]
Member: ceramidase (EC 3.5.1.23). Genes: Acer2 (PODSTR_R01355, A0A7L4GUX1), Acer3 (PODSTR_R00621, A0A7L4H6T6)
  an N-acylsphing-4-enine + H2O = sphing-4-enine + a fatty acid [RHEA:20856]
  N-(9Z-octadecenoyl)-sphing-4-enine + H2O = sphing-4-enine + (9Z)-octadecenoate [RHEA:41299]
  an N-acylsphinganine + H2O = sphinganine + a fatty acid [RHEA:33551]
Member. Genes: Cers5 (PODSTR_R06382, A0A7L4GNG1), Cers4 (PODSTR_R05100, A0A7L4GSZ3), Cers2 (PODSTR_R00142, A0A7L4H4C6), Cers6 (PODSTR_R13486, A0A7L4H4I0), Cers1 (PODSTR_R05991, A0A7L4HDU1)
  sphinganine + octadecanoyl-CoA = N-(octadecanoyl)-sphinganine + CoA + H(+) [RHEA:36547]
Member. Genes: Ugcg (PODSTR_R12971, A0A7L4H6J8)
  UDP-alpha-D-xylose + an N-acylsphing-4-enine = a beta-D-xylosyl-(1<->1')-N-acylsphing-4-enine + UDP + H(+) [RHEA:70243]
  N-(9Z-octadecenoyl)-sphing-4-enine + UDP-alpha-D-xylose = beta-D-xylosyl-(1<->1')-N-(9Z-octadecenoyl)-sphing-4-enine + UDP + H(+) [RHEA:70247]
Other members. Genes: Sptssb_1 (PODSTR_R09060, A0A7L4H076), Sptssb_0 (PODSTR_R03800, A0A7L4H2Y3), Sptssa (PODSTR_R05016, A0A7L4H6J1)

Pathway: sphingolipid metabolism (lipid metabolism) in Podargus strigoides.
